Glycine biosynthesis in Halolactibacillus alkaliphilus

Class: Amino-acid biosynthesis. Proteins placed by automatic annotation (unreviewed entries).

Sub-pathway: glycine from L-serine
Step 1 of 1: glycine hydroxymethyltransferase (EC 2.1.2.1). Genes: glyA (HAL01_21860, A0A511X447)
  (6R)-5,10-methylene-5,6,7,8-tetrahydrofolate + glycine + H2O = (6S)-5,6,7,8-tetrahydrofolate + L-serine [RHEA:15481]
